One subsystem of Gut microbiome atlas model msp_0632, a genome-scale metabolic model of unclassified Ruminococcaceae (metagenomic species pangenome msp_0632): 9 reactions.
The model file names no subsystems; reactions are grouped by the subsystem or pathway that their identifiers have in BiGG, VMH, KEGG or MetaCyc, so a group may be only a fragment of its pathway.

reaction | equation | compartment | EC | gene rule | PMID
UDP-N-acetylmuramoyl-L-alanyl-D-glutamyl-L-lysine:alanyl-D-alanine | ATP + Ala-Ala + UDP-N-acetylmuramoyl-L-alanyl-D-glutamyl-L-lysine => ADP + Phosphate + H+ + UDP-N-acetylmuramoyl-L-alanyl-D-glutamyl-L-lysyl-D-alanyl-D-alanine | cytosol | 6.3.2.10 | - | -
UDP-N-acetylmuramoyl-L-alanyl-D-glutamyl-L-lysine:alanyl-D-alanine | ATP + Ala-Ala + UDP-N-acetylmuramoyl-L-alanyl-gamma-D-glutamyl-L-lysine => ADP + Phosphate + H+ + UDPMurAc(oyl-L-Ala-D-gamma-Glu-L-Lys-D-Ala-D-Ala) | cytosol | 6.3.2.10 | - | -
UDPMurAc(oyl-L-Ala-D-gamma-Glu-L-Lys-D-Ala-D-Ala):undecaprenyl- | Undecaprenylphosphate + UDPMurAc(oyl-L-Ala-D-gamma-Glu-L-Lys-D-Ala-D-Ala) <=> UMP + MurAc(oyl-L-Ala-D-gamma-Glu-L-Lys-D-Ala-D-Ala)-diphospho- undecaprenol | cytosol | 2.7.8.13 | - | -
UDPMurAc(oyl-L-Ala-D-gamma-Glu-L-Lys-D-Ala-D-Ala):undecaprenyl- | Undecaprenylphosphate + UDP-N-acetylmuramoyl-L-alanyl-D-glutamyl-6-carboxy-L-lysyl-D-alanyl- D-alanine <=> UMP + Undecaprenyl-diphospho-N-acetylmuramoyl-L-alanyl-D-glutamyl-meso-2-6-diaminopimeloyl-D-alanyl-D-alanine | cytosol | 2.7.8.13 | - | -
UDP-N-acetylglucosamine-N-acetylmuramyl-(pentapeptide)pyrophosphoryl-undecaprenol N-acetylglucosamine transferase | UDP-N-acetylglucosamine + Undecaprenyl-diphospho-N-acetylmuramoyl-L-alanyl-D-glutamyl-meso-2-6-diaminopimeloyl-D-alanyl-D-alanine <=> UDP + Undecaprenyl-diphospho-N-acetylmuramoyl--N-acetylglucosamine-L-ala-D-glu-meso-2-6-diaminopimeloyl-D-ala-D-ala | cytosol | 2.4.1.227 | - | -
UDP-N-acetylglucosamine-N-acetylmuramyl-(pentapeptide)pyrophosphoryl-undecaprenol N-acetylglucosamine transferase | UDP-N-acetylglucosamine + MurAc(oyl-L-Ala-D-gamma-Glu-L-Lys-D-Ala-D-Ala)-diphospho- undecaprenol <=> UDP + Undecaprenyl-diphospho-N-acetylmuramoyl-(N-acetylglucosamine)-L-alanyl-gamma-D-glutamyl-L-lysyl-D-alanyl-D-alanine | cytosol | 2.4.1.227 | - | -
Undecaprenyl-diphospho-N-acetylmuramoyl-(N-acetylglucosamine)- | ATP + NH3 + Undecaprenyl-diphospho-N-acetylmuramoyl-(N-acetylglucosamine)-L-alanyl-gamma-D-glutamyl-L-lysyl-D-alanyl-D-alanine => ADP + Phosphate + H+ + Undecaprenyl-diphospho-N-acetylmuramoyl-(N-acetylglucosamine)-L-alanyl-D-isoglutaminyl-L-lysyl-D-alanyl-D-alanine | cytosol | 6.3.1.2 | - | -
ATP:undecaprenol phosphotransferase | ATP + Undecaprenol => ADP + Undecaprenylphosphate | cytosol | 2.7.1.66 | - | -
Undecaprenyl-diphosphate phosphohydrolase | H2O + Bactoprenyl diphosphate => Phosphate + H+ + Undecaprenylphosphate | cytosol | 3.6.1.27 | - | -

Subsystem: Peptidoglycan biosynthesis